Fatty acid biosynthesis in Sousa chinensis

Class: Lipid metabolism. Proteins placed by automatic annotation (unreviewed entries).

Member: very-long-chain 3-oxoacyl-CoA synthase (EC 2.3.1.199). Genes: ELOVL1 (DBR06_SOUSAS210229, A0A484GNI2), ELOVL4 (DBR06_SOUSAS8810017, A0A484GP47)
  a very-long-chain acyl-CoA + malonyl-CoA + H(+) = a very-long-chain 3-oxoacyl-CoA + CO2 + CoA [RHEA:32727]
Member: very-long-chain 3-oxoacyl-CoA synthase (EC 2.3.1.199). Genes: ELOVL6 (DBR06_SOUSAS10310032, A0A484GWL9)
  a very-long-chain acyl-CoA + malonyl-CoA + H(+) = a very-long-chain 3-oxoacyl-CoA + CO2 + CoA [RHEA:32727]
  hexadecanoyl-CoA + malonyl-CoA + H(+) = 3-oxooctadecanoyl-CoA + CO2 + CoA [RHEA:35315]
  (9Z,12Z,15Z)-octadecatrienoyl-CoA + malonyl-CoA + H(+) = (11Z,14Z,17Z)-3-oxoeicosatrienoyl-CoA + CO2 + CoA [RHEA:36523]
  (9Z,12Z)-octadecadienoyl-CoA + malonyl-CoA + H(+) = (11Z,14Z)-3-oxoicosa-11,14-dienoyl-CoA + CO2 + CoA [RHEA:36503]
  (9Z)-octadecenoyl-CoA + malonyl-CoA + H(+) = 3-oxo-(11Z)-eicosenoyl-CoA + CO2 + CoA [RHEA:36511]
  (9Z)-hexadecenoyl-CoA + malonyl-CoA + H(+) = 3-oxo-(11Z)-octadecenoyl-CoA + CO2 + CoA [RHEA:39675]
  dodecanoyl-CoA + malonyl-CoA + H(+) = 3-oxotetradecanoyl-CoA + CO2 + CoA [RHEA:60140]
  tetradecanoyl-CoA + malonyl-CoA + H(+) = 3-oxohexadecanoyl-CoA + CO2 + CoA [RHEA:39167]
Member: very-long-chain (3R)-3-hydroxyacyl-CoA dehydratase (EC 4.2.1.134). Genes: DBR06_SOUSAS42110005 (A0A484GW00)
  a very-long-chain (3R)-3-hydroxyacyl-CoA = a very-long-chain (2E)-enoyl-CoA + H2O [RHEA:45812]
  (3R)-hydroxyhexadecanoyl-CoA = (2E)-hexadecenoyl-CoA + H2O [RHEA:39159]
